Viral life cycle - HIV-1 - Halobacteriovorax sp. BALOs_7
KEGG pathway hax03250
Organism: Halobacteriovorax sp. BALOs_7 (Prokaryotes > Bacteria > Bdellovibrionota > Halobacteriovorax)
Projected from a reference pathway through KEGG orthologs, so not all of it need apply to this organism.
Class: Genetic Information Processing > Information processing in viruses

[Genes]
BALOs_2252: peptidyl-prolyl cis-trans isomerase B [K03767; EC 5.2.1.8]
BALOs_2536: peptidyl-prolyl cis-trans isomerase, cyclophilin-type [K03767; EC 5.2.1.8]
